Cellular respiration > pyruvate oxidation > mitochondrial pyruvate dehydrogenase complex > dihydrolipoamide dehydrogenase component E3
Panicum hallii, MapMan bin assignment (PLAZA 5.0)

Identifier: 2.2.1.3
Parent bin: Cellular respiration > pyruvate oxidation > mitochondrial pyruvate dehydrogenase complex

Genes assigned to this bin (2):
- Pahal.5G380500
- Pahal.3G129900
